Organism: Thermus arciformis. Proteins placed by automatic annotation (unreviewed entries).

Member: glycerol-3-phosphate dehydrogenase [NAD(P)(+)] (EC 1.1.1.94); glycerol-3-phosphate dehydrogenase (NAD(+)) (EC 1.1.1.8). Genes: gpsA (SAMN04488243_1672, A0A1G7LIF5)
  sn-glycerol 3-phosphate + NAD(+) = dihydroxyacetone phosphate + NADH + H(+) [RHEA:11092]
  sn-glycerol 3-phosphate + NADP(+) = dihydroxyacetone phosphate + NADPH + H(+) [RHEA:11096]

Pathway: glycerophospholipid metabolism (membrane lipid metabolism) in Thermus arciformis.
